Organism: Streptomyces spinoverrucosus. Proteins placed by automatic annotation (unreviewed entries).

Sub-pathway: L-glutamate 5-semialdehyde from L-glutamate
Step 1 of 2: glutamate 5-kinase (EC 2.7.2.11). Genes: proB (SSP24_36800, A0A4Y3VIN1)
  L-glutamate + ATP = L-glutamyl 5-phosphate + ADP [RHEA:14877]
Step 2 of 2: glutamate-5-semialdehyde dehydrogenase (EC 1.2.1.41). Genes: proA (SSP24_36780, A0A4Y3VHQ1)
  L-glutamate 5-semialdehyde + phosphate + NADP(+) = L-glutamyl 5-phosphate + NADPH + H(+) [RHEA:19541]

Sub-pathway: L-proline from L-glutamate 5-semialdehyde
Step 1 of 1: pyrroline-5-carboxylate reductase (EC 1.5.1.2). Genes: proC (SSP24_73540, A0A4Y3VVI7)
  L-proline + NAD(+) = (S)-1-pyrroline-5-carboxylate + NADH + 2 H(+) [RHEA:14105]
  L-proline + NADP(+) = (S)-1-pyrroline-5-carboxylate + NADPH + 2 H(+) [RHEA:14109]

Not placed at a step:
Other members. Genes: SSP24_32480 (A0A4Y3VGH9), SSP24_55750 (A0A4Y3VQF0)

Pathway: L-proline biosynthesis (amino-acid biosynthesis) in Streptomyces spinoverrucosus.
